UMP biosynthesis via de novo pathway in Streptomyces paludis

Class: Pyrimidine metabolism. Proteins placed by automatic annotation (unreviewed entries).

Sub-pathway: (S)-dihydroorotate from bicarbonate
Step 1 of 3: carbamoyl-phosphate synthase (glutamine-hydrolyzing) (EC 6.3.5.5); glutaminase (EC 3.5.1.2). Genes: carA (DVK44_03255, A0A345HJI9)
  hydrogencarbonate + L-glutamine + 2 ATP + H2O = carbamoyl phosphate + L-glutamate + 2 ADP + phosphate + 2 H(+) [RHEA:18633]
  L-glutamine + H2O = L-glutamate + NH4(+) [RHEA:15889]
Step 1 of 3: carbamoyl-phosphate synthase (glutamine-hydrolyzing) (EC 6.3.5.5); carbamoyl-phosphate synthase (ammonia) (EC 6.3.4.16). Genes: carB (DVK44_03250, A0A345HJI8)
  hydrogencarbonate + L-glutamine + 2 ATP + H2O = carbamoyl phosphate + L-glutamate + 2 ADP + phosphate + 2 H(+) [RHEA:18633]
  hydrogencarbonate + NH4(+) + 2 ATP = carbamoyl phosphate + 2 ADP + phosphate + 2 H(+) [RHEA:18029]
Step 2 of 3: aspartate carbamoyltransferase (EC 2.1.3.2). Genes: pyrB (DVK44_03270, A0A345HJJ1)
  carbamoyl phosphate + L-aspartate = N-carbamoyl-L-aspartate + phosphate + H(+) [RHEA:20013]
Step 3 of 3: dihydroorotase (EC 3.5.2.3). Genes: pyrC (DVK44_03265, A0A345HJJ0)
  (S)-dihydroorotate + H2O = N-carbamoyl-L-aspartate + H(+) [RHEA:24296]

Sub-pathway: orotate from (S)-dihydroorotate (quinone route)
Step 1 of 1: dihydroorotate dehydrogenase (quinone) (EC 1.3.5.2). Genes: pyrD (DVK44_03245, A0A345HJI7)
  (S)-dihydroorotate + a quinone = orotate + a quinol [RHEA:30187]

Sub-pathway: UMP from orotate
Step 1 of 2: orotate phosphoribosyltransferase (EC 2.4.2.10). Genes: pyrE (DVK44_18275, A0A345I188)
  orotidine 5'-phosphate + diphosphate = orotate + 5-phospho-alpha-D-ribose 1-diphosphate [RHEA:10380]
Step 2 of 2: orotidine-5'-phosphate decarboxylase (EC 4.1.1.23). Genes: pyrF (DVK44_03240, A0A345HJI6)
  orotidine 5'-phosphate + H(+) = UMP + CO2 [RHEA:11596]
